One subsystem of AGORA2 Staphylococcus aureus ST228 18412, a genome-scale metabolic model of Staphylococcus aureus ST228 18412, version 2.01: 21 reactions and 20 genes.

reaction | equation | compartment | EC | gene rule | PMID
aconitase (half-reaction A, Citrate hydro-lyase) | Citrate <=> cis-Aconitate + H2O | cytosol | 4.2.1.3 | unknown gene and Staphylococcus_aureus_ST228_18412__.RAST.CDS.1224 | -
aconitase (half-reaction B, Isocitrate hydro-lyase) | cis-Aconitate + H2O <=> Isocitrate | cytosol | 4.2.1.3 | unknown gene and Staphylococcus_aureus_ST228_18412__.RAST.CDS.1224 | -
isocitrate dehydrogenase NAD irreversible | Isocitrate + NAD+ => 2-Oxoglutarate + CO2 + NADH | cytosol | - | - | -
2-oxoglutarate synthase (rev) | CO2 + Reduced ferredoxin + Succinyl-CoA <=> 2-Oxoglutarate + CoA + Oxidized ferredoxin + H+ | cytosol | 1.2.7.3 | 1075082.3.1156_15.peg | -
2-oxoglutarate dehydrogenase | 2-Oxoglutarate + H+ + Thiamine diphosphate => 3-Carboxy-1-hydroxypropyl-ThPP + CO2 | cytosol | 1.2.4.2 | 1075082.3.1280_12.peg or 1075082.3.1281_11.peg | -
3-Carboxy-1-hydroxypropyl-ThPP:lipoamide | 3-Carboxy-1-hydroxypropyl-ThPP + lipoamide <=> S-Succinyldihydrolipoamide + Thiamine diphosphate | cytosol | 1.2.4.2 | 1075082.3.1280_12.peg or 1075082.3.1281_11.peg | -
Isocitrate Dehydrogenase (NADP) | Isocitrate + NADP+ => 2-Oxoglutarate + CO2 + NADPH | cytosol | 1.1.1.42 | 1075082.3.1560_7.peg | -
Oxaloacetate synthase, reversible | Citrate + CoA + H+ <=> Acetyl-CoA + H2O + Oxaloacetate | cytosol | 2.3.3.1, 2.3.3.3, 4.1.3.7 | 1075082.3.1561.peg | -
Malate Dehydrogenase | L-malate + NAD+ <=> H+ + NADH + Oxaloacetate | cytosol | 1.1.1.299, 1.1.1.37 | 1075082.3.207_38.peg | -
phosphoenolpyruvate carboxykinase | ATP + Oxaloacetate => ADP + CO2 + Phosphoenolpyruvate | cytosol | 4.1.1.49 | 1075082.3.1654_20.peg | -
succinate dehyrdogenase | FADH2 + Ubiquinone-8 <=> FAD + Ubiquinol-8 | cytosol | 1.3.99.1 | (Staphylococcus_aureus_ST228_18412__.RAST.CDS.1013 and Staphylococcus_aureus_ST228_18412__.RAST.CDS.1014) or Staphylococcus_aureus_ST228_18412__.RAST.CDS.1012 | -
fumarate reductase | Fumarate + Ubiquinol-8 => Ubiquinone-8 + Succinate | cytosol | 1.3.99.1 | - | -
succinate dehydrogenase | FAD + Succinate <=> FADH2 + Fumarate | cytosol | 1.3.5.2 | Staphylococcus_aureus_ST228_18412__.RAST.CDS.1012 and Staphylococcus_aureus_ST228_18412__.RAST.CDS.1013 and Staphylococcus_aureus_ST228_18412__.RAST.CDS.1014 | -
Fumarase | Fumarate + H2O <=> L-malate | cytosol | 4.2.1.2 | 1075082.3.1716_36.peg | -
(S)-Malate:FAD oxidoreductase, irreversible | FAD + L-malate => FADH2 + Oxaloacetate | cytosol | - | Staphylococcus_aureus_ST228_18412__.RAST.CDS.2467 or Staphylococcus_aureus_ST228_18412__.RAST.CDS.2218 | -
Malate dehydrogenase (ubiquinone 8 as acceptor) | L-malate + Ubiquinone-8 => Oxaloacetate + Ubiquinol-8 | cytosol | 1.1.5.4 | 1075082.3.2205_40.peg | -
Malate dehydrogenase (menaquinone 8 as acceptor) | L-malate + Menaquinone 8 => Menaquinol 8 + Oxaloacetate | cytosol | 1.1.5.4 | 1075082.3.2205_40.peg | -
succinate dehydrogenase (irreversible) | Ubiquinone-8 + Succinate => Fumarate + Ubiquinol-8 | cytosol | 1.3.5.2 | 1075082.3.1007_32.peg or 1075082.3.1008_27.peg or 1075082.3.1009_28.peg | -
succinate dehydrogenase (irreversible) (menaquinone8) | Menaquinone 8 + Succinate => Fumarate + Menaquinol 8 | cytosol | - | 1075082.3.1007_32.peg or 1075082.3.1008_27.peg or 1075082.3.1009_28.peg | -
succinyl-CoA synthetase (ADP-forming) | ATP + CoA + Succinate <=> ADP + phosphate + Succinyl-CoA | cytosol | 6.2.1.5 | 1075082.3.1110_21.peg or 1075082.3.1111_20.peg | -
succinyl-CoA:enzyme N6-(dihydrolipoyl)lysine S-succinyltransferase, irreversible | dihydrolipoamide + Succinyl-CoA => S-Succinyldihydrolipoamide + CoA | cytosol | - | 1075082.3.1280_12.peg or 1075082.3.1281_11.peg | -

Subsystem: Citric acid cycle